A KEGG organism pathway
Organism: Bacillus sonorensis (Prokaryotes > Bacteria > Bacilli > Bacillus)
Derived from the reference map by orthology, which does not show that the pathway is active here.

Reactions
dTDP-4-dehydro-beta-L-rhamnose => dTDP-L-rhamnose. dTDP-L-rhamnose + NADP+ <=> dTDP-4-dehydro-beta-L-rhamnose + NADPH + H+ (R02777, EC 1.1.1.133). Catalysed by dTDP-4-dehydrorhamnose reductase: rfbD (S101395_00294).
D-Glucose 1-phosphate <=> D-Glucose 6-phosphate (R08639, EC 5.4.2.2). Catalysed by phosphoglucomutase: S101395_03837.
1D-myo-Inositol 3-phosphate => myo-Inositol. 1D-myo-Inositol 3-phosphate + H2O <=> myo-Inositol + Orthophosphate (R01187, EC 3.1.3.25). Catalysed by myo-inositol-1(or 4)-monophosphatase: impA (S101395_03267).
myo-Inositol => 2,4,6/3,5-Pentahydroxycyclohexanone. myo-Inositol + NAD+ <=> 2,4,6/3,5-Pentahydroxycyclohexanone + NADH + H+ (R01183, EC 1.1.1.18). Catalysed by myo-inositol 2-dehydrogenase / D-chiro-inositol 1-dehydrogenase: iolG (S101395_04958), S101395_04959.
D-Glucose => D-Glucose 6-phosphate. ATP + D-Glucose <=> ADP + D-Glucose 6-phosphate (R00299, EC 2.7.1.2). Catalysed by glucokinase: S101395_01861.

The pathway described above: Streptomycin biosynthesis - Bacillus sonorensis
KEGG pathway bson00521
Class: Metabolism > Biosynthesis of other secondary metabolites

Streptomycin is an aminocyclitol-aminoglycoside antibiotic produced by Streptomyces griseus. Streptomycin consists of aminocyclitol (streptidine), 6-deoxyhexose (streptose), and N-methyl-L-glucosamine moieties, which are formed by independent biosynthetic pathways. All of the moieties are derived from D-glucose. The streptidine moiety is synthesized via myo-inositol, which is then oxidized at C-1 and transaminated to give scyllo-inosamine. After phosphorylation, the compound is transamidinated by arginine. The same procedure is repeated at the C-3 position. The streptose moiety is made from D-glucose via a dTDP-glucose pathway. The exact biosynthetic route for the N-methyl-L-glucosamine moiety is unknown, though the biosynthetic gene cluster have been proposed.
